Organism: Cylindrobasidium torrendii FP15055 ss-10. Proteins placed by automatic annotation (unreviewed entries).

Sub-pathway: L-leucine from 3-methyl-2-oxobutanoate
Step 2 of 4: 3-isopropylmalate dehydratase (EC 4.2.1.33). Genes: CYLTODRAFT_382240 (A0A0D7B003)
  (2R,3S)-3-isopropylmalate = (2S)-2-isopropylmalate [RHEA:32287]
Step 3 of 4: 3-isopropylmalate dehydrogenase (EC 1.1.1.85). Genes: CYLTODRAFT_393183 (A0A0D7BHT0)
  (2R,3S)-3-isopropylmalate + NAD(+) = 4-methyl-2-oxopentanoate + CO2 + NADH [RHEA:32271]

Pathway: L-leucine biosynthesis (amino-acid biosynthesis) in Cylindrobasidium torrendii FP15055 ss-10.
